One subsystem of KBase model GCF_000981505.1, a genome-scale metabolic model of Candidatus Methylopumilus planktonicus: 12 reactions and 10 genes.
The model file names no subsystems; reactions are grouped by the subsystem or pathway that their identifiers have in BiGG, VMH, KEGG or MetaCyc, so a group may be only a fragment of its pathway.

1. dimethyallyl diphosphate:NADP+ oxidoreductase, EC 1.17.1.2
   NADPH + H+ + 1-Hydroxy-2-methyl-2-butenyl 4-diphosphate -> H2O + NADP + DMAPP  (cytosol)
   Genes: BN1208_RS06690
   KEGG R07219

2. Dimethylallyl-diphosphate:isopentenyl-diphosphate, EC 2.5.1.1
   Isopentenyldiphosphate + DMAPP -> PPi + H+ + Geranyldiphosphate  (cytosol)
   Genes: BN1208_RS01870 and BN1208_RS01620 and BN1208_RS02975
   KEGG R01658

3. Geranyl-diphosphate:isopentenyl-diphosphate geranyltrans-transferase, EC 2.5.1.10
   Isopentenyldiphosphate + Geranyldiphosphate -> PPi + H+ + Farnesyldiphosphate  (cytosol)
   Genes: BN1208_RS01870 and BN1208_RS01620 and BN1208_RS02975
   KEGG R02003

4. trans,trans-Farnesyl-diphosphate:isopentenyl-diphosphate farnesyltranstransferase, EC 2.5.1.29
   Isopentenyldiphosphate + Farnesyldiphosphate -> PPi + H+ + Geranylgeranyl diphosphate  (cytosol)
   Genes: (BN1208_RS01620 and BN1208_RS02975) or BN1208_RS06675
   KEGG R02061

5. Undecaprenyl diphosphate synthase, EC 2.5.1.31
   8 Isopentenyldiphosphate + Farnesyldiphosphate <-> 8 PPi + 8 H+ + Bactoprenyl diphosphate  (cytosol)
   Genes: BN1208_RS03820

6. 1-Deoxy-D-xylulose-5-phosphate isomeroreductase, EC 1.1.1.267
   NADP + 2-C-methyl-D-erythritol4-phosphate <-> NADPH + H+ + 1-deoxy-D-xylulose5-phosphate  (cytosol)
   Genes: BN1208_RS03830
   KEGG R05688

7. 1-hydroxy-2-methyl-2-(E)-butenyl 4-diphosphate reductase (dmpp), EC 1.17.1.2
   NADH + H+ + 1-Hydroxy-2-methyl-2-butenyl 4-diphosphate -> H2O + NAD + DMAPP  (cytosol)
   Genes: BN1208_RS06690
   KEGG R08210

8. isopentenyl-diphosphate:NAD+ oxidoreductase, EC 1.17.1.2
   NADH + H+ + 1-Hydroxy-2-methyl-2-butenyl 4-diphosphate -> H2O + NAD + Isopentenyldiphosphate  (cytosol)
   Genes: BN1208_RS06690
   KEGG R08209

9. CTP: 2-C-Methyl-D-erythritol 4-phosphate cytidylyltransferase, EC 2.7.7.60
   CTP + 2-C-methyl-D-erythritol4-phosphate <-> PPi + 4--cytidine5-diphospho-2-C-methyl-D-erythritol  (cytosol)
   Genes: BN1208_RS03320
   KEGG R05633

10. ATP:4-(Cytidine 5'-diphospho)-2-C-methyl-D-erythritol 2-phosphotransferase, EC 2.7.1.148
   ATP + 4--cytidine5-diphospho-2-C-methyl-D-erythritol <-> ADP + H+ + 2-phospho-4--cytidine5-diphospho-2-C-methyl-D-erythritol  (cytosol)
   Genes: BN1208_RS05430
   KEGG R05634

11. 2-Phospho-4-(cytidine 5'-diphospho)-2-C-methyl-D-erythritol CMP-lyase (cyclizing), EC 4.6.1.12
   2-phospho-4--cytidine5-diphospho-2-C-methyl-D-erythritol <-> CMP + 2-C-methyl-D-erythritol2-4-cyclodiphosphate  (cytosol)
   Genes: BN1208_RS03325
   KEGG R05637

12. isopentenyl-diphosphate:NAD(P)+ oxidoreductase, EC 1.17.1.2
   NADPH + H+ + 1-Hydroxy-2-methyl-2-butenyl 4-diphosphate -> H2O + NADP + Isopentenyldiphosphate  (cytosol)
   Genes: BN1208_RS06690
   KEGG R05884

Genes: BN1208_RS06690, BN1208_RS01620, BN1208_RS02975, BN1208_RS06675, BN1208_RS03830, BN1208_RS03325, BN1208_RS05430, BN1208_RS03320, BN1208_RS01870, BN1208_RS03820

Subsystem: Terpenoid backbone biosynthesis